MapMan bin: Protein biosynthesis > ribosome biogenesis > large ribosomal subunit (LSU) > LSU processome > pre-60S ribosomal subunit nuclear export > NOC export complexes > component NOC2
Species: Brassica napus
Database: MapMan bin assignment (PLAZA 5.0)
Identifier: 17.1.2.2.2.1.2
Parent bin: Protein biosynthesis > ribosome biogenesis > large ribosomal subunit (LSU) > LSU processome > pre-60S ribosomal subunit nuclear export > NOC export complexes

Genes assigned to this bin (8):
- A04p04430
- A07p02490
- A09p48510
- C03p59050
- C04p36860
- C05p45100
- C07p04660
- C08p30800
